Pathway: Pentose and glucuronate interconversions - Microbacterium wangruii
KEGG pathway mwn00040
Organism: Microbacterium wangruii (Prokaryotes > Bacteria > Actinomycetota > Microbacterium)
The steps and any description are KEGG's general ones. This genome's genes are matched to them by orthology.
Only part of this genome's gene assignments is listed here.
Class: Metabolism > Carbohydrate metabolism

[Reactions]
  D-Xylulose <=> D-Xylulose 5-phosphate. ATP + D-Xylulose <=> ADP + D-Xylulose 5-phosphate (R01639, EC 2.7.1.17). Catalysed by xylulokinase: xylB (QNO26_13165).
  D-Glucose 1-phosphate => UDP-glucose. UTP + D-Glucose 1-phosphate <=> Diphosphate + UDP-glucose (R00289, EC 2.7.7.9). Catalysed by UTP--glucose-1-phosphate uridylyltransferase: galU (QNO26_05105).
  D-Glucuronate <=> D-Fructuronate (R01482, EC 5.3.1.12). Catalysed by glucuronate isomerase: uxaC (QNO26_13185).
  D-Galacturonate <=> D-Tagaturonate (R01983, EC 5.3.1.12). Catalysed by glucuronate isomerase: uxaC.
  D-Xylose <=> D-Xylulose (R01432, EC 5.3.1.5). Catalysed by xylose isomerase: xylA (QNO26_13170).
  D-Ribulose 5-phosphate <=> D-Xylulose 5-phosphate (R01529, EC 5.1.3.1). Catalysed by ribulose-phosphate 3-epimerase: rpe (QNO26_07135).
  L-Arabinose <=> L-Ribulose (R01761, EC 5.3.1.4). Catalysed by L-arabinose isomerase: araA (QNO26_02345).
